Pathway: Mismatch repair - Aerococcus urinaeequi
KEGG pathway aui03430
Organism: Aerococcus urinaeequi (Prokaryotes > Bacteria > Bacilli > Aerococcus)
Projected from a reference pathway through KEGG orthologs, so not all of it need apply to this organism.
Class: Genetic Information Processing > Replication and repair

[Genes]
  APT62_06465: DNA mismatch repair protein MutS [K03555]
  APT62_04125: DNA mismatch repair protein MutS [K07456]
  APT62_06460: DNA mismatch repair protein MutL [K03572]
  APT62_09100: restriction endonuclease [K03573]
  APT62_01410: ATP-dependent DNA helicase PcrA [K03657; EC 5.6.2.4]
  APT62_04325: exodeoxyribonuclease VII large subunit [K03601; EC 3.1.11.6]
  APT62_04330: exodeoxyribonuclease VII small subunit [K03602; EC 3.1.11.6]
  APT62_05050: single-stranded-DNA-specific exonuclease RecJ [K07462; EC 3.1.-.-]
  APT62_00055: single-stranded DNA-binding protein [K03111]
  APT62_01305: single-stranded DNA-binding protein [K03111]
  APT62_06435: DNA polymerase III subunit alpha [K02337; EC 2.7.7.7]
  polC (APT62_05495): DNA polymerase III subunit alpha [K03763; EC 2.7.7.7]
  APT62_00085: DNA polymerase III subunit beta [K02338; EC 2.7.7.7]
  APT62_08875: DNA polymerase III subunit gamma/tau [K02343; EC 2.7.7.7]
  APT62_02785: DNA polymerase III subunit delta [K02340; EC 2.7.7.7]
  APT62_08855: DNA polymerase III subunit delta' [K02341; EC 2.7.7.7]
  APT62_04060: DNA polymerase III [K02342; EC 2.7.7.7]
  ligA (APT62_01415): DNA ligase (NAD(+)) LigA [K01972; EC 6.5.1.2]
